Coenzyme F420 biosynthesis in Candidatus Protofrankia datiscae

Class: Cofactor biosynthesis. Proteins placed by automatic annotation (unreviewed entries).

Member: phosphoenolpyruvate guanylyltransferase (EC 2.7.7.105). Genes: fbiD (FsymDg_3702, F8B470)
  phosphoenolpyruvate + GTP + H(+) = enolpyruvoyl-2-diphospho-5'-guanosine + diphosphate [RHEA:30519]
